Biosynthesis of various antibiotics - Streptomyces lydicus A02
KEGG pathway sld00998
Organism: Streptomyces lydicus A02 (Prokaryotes > Bacteria > Actinomycetota > Streptomyces)
Projected from a reference pathway through KEGG orthologs, so not all of it need apply to this organism.
Class: Metabolism > Biosynthesis of other secondary metabolites

[Reactions]
* Anthraniloyl-CoA => 2-Methylquinolin-4-ol. Anthraniloyl-CoA + 2 Malonyl-CoA <=> 2-Methylquinolin-4-ol + 3 CO2 + 3 CoA (R12049, EC 2.3.1.-). Catalysed by acyl carrier protein: T261_1400, T261_5673, T261_0356, T261_0682, T261_0693, T261_3452, T261_0625.
* L-Aspartate => (2S)-2-Nitrobutanedioate. L-Aspartate + 3 NADPH + 3 H+ + 3 Oxygen <=> (2S)-2-Nitrobutanedioate + 3 NADP+ + 4 H2O (R12907, EC 1.14.13.248). Catalysed by L-aspartate N-monooxygenase (nitrosuccinate-forming): T261_5726.
* 1-Deoxypentalenate => Pentalenate. 1-Deoxypentalenate + Reduced ferredoxin + Oxygen <=> Pentalenate + Oxidized ferredoxin + H2O (R10158, EC 1.14.15.11). Catalysed by pentalenic acid synthase: T261_1672.
* O-Phospho-L-serine => N-[(2S)-2-Amino-2-carboxyethyl]-L-glutamate. O-Phospho-L-serine + L-Glutamate <=> N-[(2S)-2-Amino-2-carboxyethyl]-L-glutamate + Orthophosphate (R11705, EC 2.5.1.140). Catalysed by N-(2-amino-2-carboxyethyl)-L-glutamate synthase: T261_1317.
